Organism: Sequoiadendron giganteum
Source: MapMan bin assignment (PLAZA 5.0)

Genes assigned to this bin (3):
- SEGI_33345
- SEGI_23212
- SEGI_22084

MapMan bin: Protein homeostasis > protein quality control > plastidial Hsp70 chaperone system > co-chaperone (Hsp40)
Identifier: 19.1.4.2
Parent bin: Protein homeostasis > protein quality control > plastidial Hsp70 chaperone system
